# Protein translocation > endoplasmic reticulum > GET post-translational insertion system > GET4-GET5 scaffold subcomplex > component SGT2

Organism: Daucus carota
Source: MapMan bin assignment (PLAZA 5.0)

Genes assigned to this bin (1):
- DCAR_014089

Identifier: 23.3.2.3.2
Parent bin: Protein translocation > endoplasmic reticulum > GET post-translational insertion system > GET4-GET5 scaffold subcomplex
